Organism: Marinomonas polaris DSM 16579. Proteins placed by automatic annotation (unreviewed entries).

Other members. Genes: SAMN02745753_00127 (A0A1M4SUS3)

Pathway: glycogen metabolism (glycan biosynthesis) in Marinomonas polaris DSM 16579.
